Organism: Methanocaldococcus fervens AG86. Proteins placed by automatic annotation (unreviewed entries).

Member. Genes: Mefer_1076 (C7P8K5)
  C-terminal L-cysteinyl-[HypE protein] + carbamoyl phosphate + ATP + H2O = C-terminal S-carboxamide-L-cysteinyl-[HypE protein] + AMP + phosphate + diphosphate + H(+) [RHEA:55636]

Pathway: [NiFe] hydrogenase maturation (protein modification) in Methanocaldococcus fervens AG86.
